One subsystem of 319942.14 (emmamglass/ProbioticsAndWomensHealth), a genome-scale metabolic model of Staphylococcus croceilyticus: 6 reactions and 11 genes.
The model file names no subsystems; reactions are grouped by the subsystem or pathway that their identifiers have in BiGG, VMH, KEGG or MetaCyc, so a group may be only a fragment of its pathway.
Identifiers like lmoi:VV02_16325 are KEGG genes, often of other species, which seem to stand in for this genome's matching genes.

- (4S,7R)-4-Isopropenyl-7-methyl-2-oxo-oxepanone + H2O => (3S)-6-Hydroxy-3-isopropenyl-heptanoate + H+ in the cytosol. 4-isopropenyl-7-methyloxepan-2-one lactonohydrolase (EC 3.1.1.83), encoded by lmoi:VV02_16325 or sez:Sez_0446 or seq:SZO_15360 or lmoi:VV02_08280.
- Perillaldehyde + H2O + NAD <=> Perillic acid + NADH + 2 H+ in the cytosol. Aldehyde:NAD+ oxidoreductase (EC 1.2.1.3), encoded by slg:SLGD_00479 or sha:SH0913 or shom:EGX58_08535.
- (+)-Limonene + NADPH + O2 + H+ => Limonene oxide + H2O + NADP in the cytosol. limonene,NADPH:oxygen oxidoreductase (EC 1.14.13.107), encoded by sphd:HY78_18285 or amyb:BKN51_26440 or nod:FOH10_22590 or phb:HYN04_12230.
- Limonene + NADH + O2 + H+ => (4S)-Limonene-1,2-epoxide + H2O + NAD in the cytosol. (S)-limonene,NADH:oxygen oxidoreductase (EC 1.14.13.107), encoded by sphd:HY78_18285 or amyb:BKN51_26440 or nod:FOH10_22590 or phb:HYN04_12230.
- NADH + O2 + H+ + (+)-Limonene => H2O + NAD + Limonene oxide in the cytosol. Limonene 1,2-Monooxygenase (EC 1.14.13.107), encoded by sphd:HY78_18285 or amyb:BKN51_26440 or nod:FOH10_22590 or phb:HYN04_12230.
- NADPH + O2 + H+ + Limonene => H2O + NADP + (4S)-Limonene-1,2-epoxide in the cytosol. (S)-limonene,NADPH:oxygen oxidoreductase (EC 1.14.13.107), encoded by sphd:HY78_18285 or amyb:BKN51_26440 or nod:FOH10_22590 or phb:HYN04_12230.

Subsystem: Limonene and pinene degradation